Organism: Roseovarius halotolerans. Proteins placed by automatic annotation (unreviewed entries).

Sub-pathway: chorismate from D-erythrose 4-phosphate and phosphoenolpyruvate
Step 2 of 7: 3-dehydroquinate synthase (EC 4.2.3.4). Genes: aroB (ROH8110_00913, A0A1X6YLD7)
  7-phospho-2-dehydro-3-deoxy-D-arabino-heptonate = 3-dehydroquinate + phosphate [RHEA:21968]
Step 3 of 7: 3-dehydroquinate dehydratase (EC 4.2.1.10). Genes: aroQ (ROH8110_01238, A0A1X6YND6)
  3-dehydroquinate = 3-dehydroshikimate + H2O [RHEA:21096]
Step 4 of 7: shikimate dehydrogenase (NADP(+)) (EC 1.1.1.25). Genes: aroE (ROH8110_02070, A0A1X6Z2N8)
  shikimate + NADP(+) = 3-dehydroshikimate + NADPH + H(+) [RHEA:17737]
Step 5 of 7: shikimate kinase (EC 2.7.1.71). Genes: aroK (ROH8110_00912, A0A1X6YIW4)
  shikimate + ATP = 3-phosphoshikimate + ADP + H(+) [RHEA:13121]
Step 6 of 7: 3-phosphoshikimate 1-carboxyvinyltransferase (EC 2.5.1.19). Genes: aroA (ROH8110_01601, A0A1X6YW36)
  3-phosphoshikimate + phosphoenolpyruvate = 5-O-(1-carboxyvinyl)-3-phosphoshikimate + phosphate [RHEA:21256]
Step 7 of 7: chorismate synthase (EC 4.2.3.5). Genes: aroC (ROH8110_03609, A0A1X6ZXI4)
  5-O-(1-carboxyvinyl)-3-phosphoshikimate = chorismate + phosphate [RHEA:21020]

Pathway: chorismate biosynthesis (metabolic intermediate biosynthesis) in Roseovarius halotolerans.
